Organism: Cardamine hirsuta
Source: MapMan bin assignment (PLAZA 5.0)

Genes assigned to this bin (1):
- CARHR071190

MapMan bin: RNA processing > RNA surveillance > mRNA deadenylation-dependent decay > exoribonuclease (SOV)
Identifier: 16.4.2.7
Parent bin: RNA processing > RNA surveillance > mRNA deadenylation-dependent decay
